Organism: Erigeron canadensis
Source: MapMan bin assignment (PLAZA 5.0)

Genes assigned to this bin (2):
- ECA233G2875
- ECA238G4783

MapMan bin: Chromatin organisation > nucleosome remodeling > SWR1 chromatin remodeling complex > SWR1/NuA4-complexes shared module > component YAF9
Identifier: 12.4.4.7.2
Parent bin: Chromatin organisation > nucleosome remodeling > SWR1 chromatin remodeling complex > SWR1/NuA4-complexes shared module
